# Nutrient uptake > phosphorus assimilation > phosphate homeostasis

Organism: Trochodendron aralioides
Source: MapMan bin assignment (PLAZA 5.0)

Nutrient uptake > phosphorus assimilation > phosphate homeostasis > E2 ubiquitin-conjugating protein (PHO2) (7):
- TAR381G0150
- TAR624G0123
- TAR624G0914
- TAR624G1418
- TAR625G1512
- TAR627G0010
- TAR629G1147

Nutrient uptake > phosphorus assimilation > phosphate homeostasis > E3 ubiquitin ligase (NLA) (3):
TAR365G0118, TAR623G0524, TAR636G3477

Identifier: 25.3.3
Parent bin: Nutrient uptake > phosphorus assimilation
Child terms with annotated genes: Nutrient uptake > phosphorus assimilation > phosphate homeostasis > E2 ubiquitin-conjugating protein (PHO2) (7); Nutrient uptake > phosphorus assimilation > phosphate homeostasis > E3 ubiquitin ligase (NLA) (3)
